Carbohydrate-active enzymes of one genome, by CAZy family (locus or protein name [GenBank protein]).
Glycoside Hydrolases (GH) in 13 proteins; GlycosylTransferases (GT) in 22 proteins; Carbohydrate Esterases (CE) in 1 proteins; Carbohydrate-Binding Modules (CBM) in 4 proteins

GH3 (1): SAMN05216580_2065 [SDU25325.1]
GH8 (1): SAMN05216580_0574 [SDT94038.1]
GH17 (1): SAMN05216580_2996 [SDU43282.1]
GH17+GT2 (1): SAMN05216580_2804 [SDU40432.1]
GH23 (3): SAMN05216580_1696 [SDU16982.1]; SAMN05216580_2966 [SDU42828.1]; SAMN05216580_2053 [SDU25021.1]
GH23+CBM50+CBM50+CBM50 (1): SAMN05216580_2922 [SDU42174.1]
GH73 (1): SAMN05216580_0765 [SDT97234.1]
GH103 (2): SAMN05216580_0294 [SDT90044.1]; SAMN05216580_1738 [SDU17898.1]
GHnc (2): SAMN05216580_2106 [SDU26249.1]; SAMN05216580_1739 [SDU17919.1]
GT2 (3): SAMN05216580_1624 [SDU15344.1]; SAMN05216580_0569 [SDT93936.1]; SAMN05216580_0576 [SDT94074.1]
GT4 (5): SAMN05216580_0354 [SDT90864.1]; SAMN05216580_1667 [SDU16336.1]; SAMN05216580_0360 [SDT90946.1]; SAMN05216580_0356 [SDT90892.1]; SAMN05216580_1673 [SDU16470.1]
GT9 (2): SAMN05216580_1665 [SDU16293.1]; SAMN05216580_1666 [SDU16317.1]
GT19 (1): SAMN05216580_2780 [SDU40077.1]
GT28 (1): SAMN05216580_0088 [SDT87427.1]
GT30 (1): SAMN05216580_0375 [SDT91155.1]
GT51 (3): SAMN05216580_1490 [SDU12616.1]; SAMN05216580_0852 [SDT98967.1]; SAMN05216580_1596 [SDU14716.1]
GT104 (1): SAMN05216580_2825 [SDU40780.1]
GT119 (2): SAMN05216580_1737 [SDU17878.1]; SAMN05216580_0089 [SDT87439.1]
GT121 (1): SAMN05216580_1678 [SDU16577.1]
GTnc (1): SAMN05216580_1675 [SDU16511.1]
CE11 (1): SAMN05216580_0082 [SDT87363.1]
CBM50 (3): SAMN05216580_2212 [SDU28679.1]; SAMN05216580_0316 [SDT90370.1]; SAMN05216580_1111 [SDU04208.1]

The entry described above is Geopseudomonas guangdongensis CCTCC 2012022.